Glycine, serine, alanine, and threonine metabolism in Albidovulum xiamenense CGMCC 1 10789
Subsystem of EMBL GEMs Albidovulum xiamenense CGMCC 1 10789, a genome-scale metabolic model of Albidovulum xiamenense CGMCC 1 10789. It holds 4 reactions and 4 genes.
The model file names no subsystems; reactions are grouped by the subsystem or pathway that their identifiers have in BiGG, VMH, KEGG or MetaCyc, so a group may be only a fragment of its pathway.

1. Glycine C acetyltransferase  irreversible, EC 2.3.1.37
   L-2-Amino-3-oxobutanoate + CoA → Acetyl-CoA + Glycine  (cytosol)
   Genes: WP_092501067.1

2. HSDx, EC 1.1.1.3
   L-Homoserine + NAD+ ⇌ L-Aspartate 4-semialdehyde + H+ + NADH  (cytosol)
   Genes: WP_092499685.1

3. L-allo-Threonine Aldolase, EC 4.1.2.5
   L-Allo-threonine → Acetaldehyde + Glycine  (cytosol)
   Genes: WP_092497996.1 or WP_092500408.1

4. Threonine aldolase, EC 4.1.2.5
   L-Threonine → Acetaldehyde + Glycine  (cytosol)
   Genes: WP_092497996.1 or WP_092500408.1